polyisoprenoid biosynthesis

Organism: Capsicum annuum
Source: CannuumCyc enzyme list, placed on PMN pathways by enzyme name (computationally predicted pathway/genome database)

Identifier: PWYQT-4449
Pathway class: Cofactor, Carrier, and Vitamin Biosynthesis
Linked pathways: geranyl diphosphate -> geranyl diphosphate biosynthesis; all-trans-nonaprenyl diphosphate -> plastoquinol-9 biosynthesis I

Summary (from the reference record of this pathway):
General Information: Polyisoprenoid alcohols, such as polyisoprenols, are ubiquitous (even though they can be minor components) in membranes of most living organisms from bacteria, plants and mammals. They are hydrophobic linear polymers, consisting of up to twenty isoprene residues or a hundred carbon atoms (or many more in plants especially), linked head-to-tail, with a hydroxy group at one end (α-residue) and a hydrogen atom at the other (ω-end). In, polyprenols the α-residue has a double bond, which distinguishes them from the a dolichols (or dihydropolyprenols) where the double bond in the α-residue is hydroxylated. Polyisoprenoid alcohols are further differentiated by the geometrical configuration of the double bonds into three subgroups: (i) ω-di-trans-poly-cis-α, ω-tri-trans-poly-cis-α (rubber) (both subgroups are represented by the a cis,trans-polyisoprenyl diphosphate branch of this pathway), and ω-all-trans-α (an all-trans-polyisoprenyl diphosphate branch). For many years, it was assumed that polyprenols were only present in bacteria and plants, especially photosynthetic tissues, whereas dolichols were found in mammals or yeasts, but it is now known that dolichols can also occur at low levels in bacteria and plants and polyprenols in animal cells. Within a given species, components of one chain-length may predominate, but other homologues are usually present. The chain length of the main polyisoprenoid alcohols varies from 11 isoprene units in eubacteria, to 16 or 17 in Drosophila, 15 and 16 in yeasts, 19 in hamsters and 20 in pigs and humans. In plants, the range is from 8 to 22 units, but some species of plant have an additional class of polyprenols with up to 5000 units (rubbers [PMID 10803889]). In tissues, polyisoprenoid alcohols can be present in the free form, esterified with acetate or fatty acids, phosphorylated or monoglycosylated phosphorylated (various forms), depending on species and tissue. In Arabidopsis and many other higher plants, one of the most common trans-polyisoprenol is all-trans-nonaprenyl diphosphate, which contains nine isoprene units and is essential in the biosynthesis of plant quinones, such as ubiquinone-9 (UQ-9) and plastoquinone-9 (PQ-9) [PMID 12437513]. Plastoquinone and ubiquinone are known to be major prenylquinones in plants. Plastoquinone is essential for photosynthetic electron transfer in the chloroplast and ubiquinone is essential for respiratory electron transfer in the mitochondrion. Both quinones have the isoprenylated tail in the quinone structure moiety and the length of the prenyl side chain differs between species. Most plants possess nine or 10 units of the isoprenoid side chain of plastoquinone and ubiquinone: Arabidopsis contains PQ-9 and UQ-9. Two polyprenyl diphosphate synthases catalyzing this reaction have been identified in Arabidopsis (SPS1 and SPS2). SPS1 was shown to catalyze the formation of a range of polyprenyl diphosphate products when incubated in the presence of isopentenyl diphosphate and (2E,6E)-farnesyl diphosphate or geranylgeranyl diphosphate [PMID 15653808].

Reaction steps:
1. geranyl diphosphate + 3-methylbut-3-en-1-yl diphosphate => (2E,6E)-farnesyl diphosphate + diphosphate (EC 2.5.1.10; FPPSYN-RXN)
   enzyme: farnesyl diphosphate synthase, encoded by CA10g01050, CA04g20120, CA03g13390, CA03g17670, CA09g01580
2. (2E,6E)-farnesyl diphosphate + 3-methylbut-3-en-1-yl diphosphate => 2-cis,6-trans,10-trans-geranylgeranyl diphosphate + diphosphate (EC 2.5.1; RXN0-5180)
   no enzyme is linked to this step in the database
3. a di-trans, poly-cis-polyisoprenyl diphosphate + 3-methylbut-3-en-1-yl diphosphate => diphosphate + a di-trans, poly-cis-polyisoprenyl diphosphate (EC 2.5.1; UPPSYN-RXN)
   no enzyme is linked to this step in the database
   follows step 1
4. an all-trans-polyisoprenyl diphosphate + 3-methylbut-3-en-1-yl diphosphate => an all-trans-polyisoprenyl diphosphate + diphosphate (EC 2.5.1; OPPSYN-RXN)
   no enzyme is linked to this step in the database
   follows step 1

Genes (5): CA10g01050, CA04g20120, CA03g13390, CA03g17670, CA09g01580
